Thiamine diphosphate biosynthesis in Volucribacter psittacicida

Class: Cofactor biosynthesis. Proteins placed by automatic annotation (unreviewed entries).

Sub-pathway: 4-methyl-5-(2-phosphoethyl)-thiazole from 5-(2-hydroxyethyl)-4-methylthiazole
Step 1 of 1: hydroxyethylthiazole kinase (EC 2.7.1.50). Genes: thiM (EV694_0639, A0A4R1GCC6)
  5-(2-hydroxyethyl)-4-methylthiazole + ATP = 4-methyl-5-(2-phosphooxyethyl)-thiazole + ADP + H(+) [RHEA:24212]

Sub-pathway: thiamine phosphate from 4-amino-2-methyl-5-diphosphomethylpyrimidine and 4-methyl-5-(2-phosphoethyl)-thiazole
Step 1 of 1: thiamine phosphate synthase (EC 2.5.1.3). Genes: thiE (EV694_0641, A0A4R1G2M9)
  4-methyl-5-(2-phosphooxyethyl)-thiazole + 4-amino-2-methyl-5-(diphosphooxymethyl)pyrimidine + H(+) = thiamine phosphate + diphosphate [RHEA:22328]
  2-(2-carboxy-4-methylthiazol-5-yl)ethyl phosphate + 4-amino-2-methyl-5-(diphosphooxymethyl)pyrimidine + 2 H(+) = thiamine phosphate + CO2 + diphosphate [RHEA:47848]
  2-[(2R,5Z)-2-carboxy-4-methylthiazol-5(2H)-ylidene]ethyl phosphate + 4-amino-2-methyl-5-(diphosphooxymethyl)pyrimidine + 2 H(+) = thiamine phosphate + CO2 + diphosphate [RHEA:47844]

Sub-pathway: thiamine diphosphate from thiamine phosphate
Step 1 of 1: thiamine-phosphate kinase (EC 2.7.4.16). Genes: thiL (EV694_0135, A0A4R1G493)
  thiamine phosphate + ATP = thiamine diphosphate + ADP [RHEA:15913]

Not placed at a step:
Member: tRNA uracil 4-sulfurtransferase (EC 2.8.1.4). Genes: thiI (EV694_0363, A0A4R1G5I0)
  [ThiI sulfur-carrier protein]-S-sulfanyl-L-cysteine + a uridine in tRNA + 2 reduced [2Fe-2S]-[ferredoxin] + ATP + H(+) = [ThiI sulfur-carrier protein]-L-cysteine + a 4-thiouridine in tRNA + 2 oxidized [2Fe-2S]-[ferredoxin] + AMP + diphosphate [RHEA:24176]
  [ThiS sulfur-carrier protein]-C-terminal Gly-Gly-AMP + S-sulfanyl-L-cysteinyl-[cysteine desulfurase] + AH2 = [ThiS sulfur-carrier protein]-C-terminal-Gly-aminoethanethioate + L-cysteinyl-[cysteine desulfurase] + A + AMP + 2 H(+) [RHEA:43340]
Member: aminopyrimidine aminohydrolase (EC 3.5.99.2). Genes: EV694_0642 (A0A4R1G657)
  4-amino-5-aminomethyl-2-methylpyrimidine + H2O = 4-amino-5-hydroxymethyl-2-methylpyrimidine + NH4(+) [RHEA:31799]
  thiamine + H2O = 5-(2-hydroxyethyl)-4-methylthiazole + 4-amino-5-hydroxymethyl-2-methylpyrimidine + H(+) [RHEA:17509]
Other members. Genes: EV694_0640 (A0A4R1G5X1)
